Organism: Lotus japonicus
Source: MapMan bin assignment (MapMan store resource 543)

Genes assigned to this bin (2):
- lotjagi6g1v0162700
- lotjagi6g1v0166000

MapMan bin: Amino acid metabolism > shikimate group amino acid biosynthesis > tryptophan > tryptophan synthase heterodimer > subunit beta
Identifier: 4.5.3.5.2
Parent bin: Amino acid metabolism > shikimate group amino acid biosynthesis > tryptophan > tryptophan synthase heterodimer
